# Cell cycle organisation > cell cycle control

Organism: Zoysia japonica ssp. nagirizaki
Source: MapMan bin assignment (PLAZA 5.0)

Cell cycle organisation > cell cycle control > cyclin-dependent regulation (64):
Zjn_sc00002.1.g00380.1.sm.mk, Zjn_sc00002.1.g08930.1.am.mk, Zjn_sc00002.1.g11080.1.am.mk, Zjn_sc00002.1.g14440.1.am.mkhc, Zjn_sc00002.1.g15110.1.sm.mkhc, Zjn_sc00002.1.g15120.1.am.mkhc, Zjn_sc00002.1.g15130.1.sm.mk, Zjn_sc00002.1.g17260.1.sm.mkhc, Zjn_sc00003.1.g07730.1.sm.mkhc, Zjn_sc00003.1.g08860.1.am.mk, Zjn_sc00003.1.g12540.1.sm.mkhc, Zjn_sc00003.1.g13070.1.sm.mkhc, Zjn_sc00003.1.g15190.1.am.mk, Zjn_sc00004.1.g00150.1.am.mkhc, Zjn_sc00007.1.g03890.1.am.mk, Zjn_sc00008.1.g00980.1.cf.mkhc, Zjn_sc00008.1.g03440.1.am.mk, Zjn_sc00008.1.g11460.1.am.mk, Zjn_sc00009.1.g09170.1.sm.mk, Zjn_sc00012.1.g07880.1.sm.mkhc, Zjn_sc00012.1.g09740.1.sm.mkhc, Zjn_sc00012.1.g10000.1.sm.mkhc, Zjn_sc00013.1.g08740.1.sm.mk, Zjn_sc00015.1.g03130.1.am.mk, Zjn_sc00015.1.g03880.1.sm.mk,
Zjn_sc00015.1.g05640.1.am.mk, Zjn_sc00015.1.g06090.1.am.mk, Zjn_sc00016.1.g01760.1.cf.mkhc, Zjn_sc00016.1.g06910.1.sm.mk, Zjn_sc00018.1.g01290.1.am.mk, Zjn_sc00018.1.g03100.1.am.mk, Zjn_sc00018.1.g06420.1.am.mk, Zjn_sc00019.1.g02070.1.am.mk, Zjn_sc00021.1.g02760.1.sm.mkhc, Zjn_sc00022.1.g00300.1.am.mk, Zjn_sc00022.1.g00450.1.am.mkhc, Zjn_sc00023.1.g03870.1.sm.mkhc, Zjn_sc00026.1.g02140.1.sm.mk, Zjn_sc00027.1.g06100.1.sm.mkhc, Zjn_sc00037.1.g05180.1.sm.mk, Zjn_sc00037.1.g05560.1.am.mk, Zjn_sc00038.1.g03300.1.sm.mkhc, Zjn_sc00039.1.g00780.1.am.mk, Zjn_sc00039.1.g04390.1.am.mk, Zjn_sc00040.1.g02750.1.sm.mkhc, Zjn_sc00040.1.g04980.1.am.mk, Zjn_sc00044.1.g02020.1.sm.mk, Zjn_sc00044.1.g02970.1.am.mk, Zjn_sc00045.1.g02920.1.sm.mk, Zjn_sc00045.1.g04640.1.am.mk,
Zjn_sc00049.1.g04030.1.sm.mkhc, Zjn_sc00050.1.g02630.1.sm.mkhc, Zjn_sc00053.1.g01340.1.am.mk, Zjn_sc00053.1.g02670.1.am.mk, Zjn_sc00056.1.g04370.1.am.mk, Zjn_sc00059.1.g00440.1.am.mk, Zjn_sc00059.1.g01900.1.sm.mkhc, Zjn_sc00068.1.g00120.1.sm.mk, Zjn_sc00078.1.g00380.1.am.mk, Zjn_sc00084.1.g00950.1.sm.mk, Zjn_sc00088.1.g02440.1.sm.mkhc, Zjn_sc00106.1.g00920.1.am.mk, Zjn_sc00153.1.g00410.1.sm.mk, Zjn_sc00636.1.g00010.1.am.mk

Cell cycle organisation > cell cycle control > regulation (16):
- Zjn_sc00002.1.g14110.1.sm.mkhc
- Zjn_sc00003.1.g12120.1.sm.mkhc
- Zjn_sc00005.1.g09050.1.am.mkhc
- Zjn_sc00007.1.g05310.1.sm.mk
- Zjn_sc00009.1.g11180.1.am.mkhc
- Zjn_sc00017.1.g03870.1.sm.mkhc
- Zjn_sc00019.1.g02520.1.sm.mkhc
- Zjn_sc00020.1.g06550.1.sm.mkhc
- Zjn_sc00040.1.g00580.1.am.mkhc
- Zjn_sc00045.1.g04500.1.sm.mkhc
- Zjn_sc00057.1.g01360.1.sm.mkhc
- Zjn_sc00078.1.g01940.1.sm.mkhc
- Zjn_sc00088.1.g02000.1.sm.mkhc
- Zjn_sc00093.1.g00260.1.sm.mkhc
- Zjn_sc00108.1.g00530.1.am.mkhc
- Zjn_sc00165.1.g00320.1.am.mk

Identifier: 13.1
Parent bin: Cell cycle organisation
Child terms with annotated genes: Cell cycle organisation > cell cycle control > cyclin-dependent regulation (64); Cell cycle organisation > cell cycle control > regulation (16)
